MapMan bin: Carbohydrate metabolism > nucleotide sugar biosynthesis > UDP-D-glucuronic acid synthesis > myo-inositol oxidation pathway (MIOP)
Species: Chondrus crispus
Database: MapMan bin assignment (Mercator4 X4, Ensembl Plants 39)
Identifier: 3.8.3.2
Parent bin: Carbohydrate metabolism > nucleotide sugar biosynthesis > UDP-D-glucuronic acid synthesis
Child terms with annotated genes: Carbohydrate metabolism > nucleotide sugar biosynthesis > UDP-D-glucuronic acid synthesis > myo-inositol oxidation pathway (MIOP) > myo-inositol-1-phosphate synthase (2); Carbohydrate metabolism > nucleotide sugar biosynthesis > UDP-D-glucuronic acid synthesis > myo-inositol oxidation pathway (MIOP) > D-glucuronic acid kinase (1)

Carbohydrate metabolism > nucleotide sugar biosynthesis > UDP-D-glucuronic acid synthesis > myo-inositol oxidation pathway (MIOP) > myo-inositol-1-phosphate synthase (2):
CHC_T00008380001, CHC_T00009031001

Carbohydrate metabolism > nucleotide sugar biosynthesis > UDP-D-glucuronic acid synthesis > myo-inositol oxidation pathway (MIOP) > D-glucuronic acid kinase (1):
CHC_T00000045001
